S-adenosyl-L-methionine biosynthesis in Thalassolituus oleivorans MIL-1

Class: Amino-acid biosynthesis. Proteins placed by automatic annotation (unreviewed entries).

Sub-pathway: S-adenosyl-L-methionine from L-methionine
Step 1 of 1: methionine adenosyltransferase (EC 2.5.1.6). Genes: metK (TOL_0289, M5DNL0)
  L-methionine + ATP + H2O = S-adenosyl-L-methionine + phosphate + diphosphate [RHEA:21080]
